Tetrahydrofolate interconversion in Cereibacter sphaeroides 2.4.1

Class: One-carbon metabolism. Proteins placed by automatic annotation (unreviewed entries).

Member: methylenetetrahydrofolate reductase (NADH) (EC 1.5.1.54); methylenetetrahydrofolate reductase [NAD(P)H] (EC 1.5.1.20). Genes: metF (RSP_2172, Q3J4G1)
  (6S)-5-methyl-5,6,7,8-tetrahydrofolate + NAD(+) = (6R)-5,10-methylene-5,6,7,8-tetrahydrofolate + NADH + H(+) [RHEA:19821]
